Glycolysis / Gluconeogenesis in Marinobacter santoriniensis NKSG1
Subsystem of EMBL GEMs Marinobacter santoriniensis NKSG1, a genome-scale metabolic model of Marinobacter santoriniensis NKSG1. It holds 20 reactions and 26 genes.
The model file names no subsystems; reactions are grouped by the subsystem or pathway that their identifiers have in BiGG, VMH, KEGG or MetaCyc, so a group may be only a fragment of its pathway.

reaction | equation | compartment | EC | gene rule | PMID
ALCD2y: Alcohol dehydrogenase (ethanol, NADP) | Ethanol + NADP+ <-> Acetaldehyde + H+ + NADPH | cytosol | 1.1.1.1, 1.1.1.184, 1.1.1.2 | WP_008938328.1 | -
ENO: Enolase | D-Glycerate 2-phosphate <-> H2O + Phosphoenolpyruvate | cytosol | 4.2.1.11 | WP_008937953.1 | -
PYK: Pyruvate kinase | ADP + H+ + Phosphoenolpyruvate -> ATP + Pyruvate | cytosol | 2.7.1.40 | WP_008938680.1 or WP_008938712.1 | -
PDH: Pyruvate dehydrogenase | CoA + NAD+ + Pyruvate -> Acetyl-CoA + CO2 + NADH | cytosol | 2.3.1.12 | WP_008938187.1 and WP_008939455.1 and WP_008939456.1 | -
POR_syn: Pyruvate-ferredoxin oxidoreductase | CoA + Pyruvate + 2 Oxidized ferredoxin -> Acetyl-CoA + CO2 + H+ + 2 Reduced ferredoxin | cytosol | 1.2.7.1, 1.2.7.11 | WP_008939734.1 | -
PPS: Phosphoenolpyruvate synthase | ATP + H2O + Pyruvate -> AMP + 2 H+ + Phosphoenolpyruvate + Phosphate | cytosol | 2.7.9.2 | WP_008938098.1 or WP_008938730.1 | -
FBA: Fructose-bisphosphate aldolase | D-Fructose 1,6-bisphosphate <-> Dihydroxyacetone phosphate + Glyceraldehyde 3-phosphate | cytosol | 4.1.2.13 | WP_008939288.1 | -
TPI: Triose-phosphate isomerase | Dihydroxyacetone phosphate <-> Glyceraldehyde 3-phosphate | cytosol | 5.3.1.1 | WP_083871044.1 | -
GAPD: Glyceraldehyde-3-phosphate dehydrogenase | Glyceraldehyde 3-phosphate + NAD+ + Phosphate <-> 3-Phospho-D-glyceroyl phosphate + H+ + NADH | cytosol | 1.2.1.59 | WP_008937802.1 or WP_008939851.1 or WP_040886721.1 | -
GAPDi_nadp: Glyceraldehyde-3-phosphate dehydrogenase (NAD(P)+) (phosphorylating) | 3-Phospho-D-glyceroyl phosphate + H+ + NADPH -> Glyceraldehyde 3-phosphate + NADP+ + Phosphate | cytosol | 1.2.1.59 | WP_008937802.1 | -
PGK: Phosphoglycerate kinase | 3-Phospho-D-glycerate + ATP <-> 3-Phospho-D-glyceroyl phosphate + ADP | cytosol | 2.7.2.3 | WP_008939289.1 or WP_083871044.1 | -
HEX1: Hexokinase (D-glucose:ATP) | ATP + D-Glucose -> ADP + D-Glucose 6-phosphate + H+ | cytosol | 2.7.1.2 | WP_008938678.1 | -
PGI: Glucose-6-phosphate isomerase | D-Glucose 6-phosphate <-> D-Fructose 6-phosphate | cytosol | 5.3.1.9 | WP_040887054.1 | -
PEPCK_re: PEPCK re | GTP + Oxaloacetate -> CO2 + GDP + Phosphoenolpyruvate | cytosol | 4.1.1.32 | WP_008940462.1 | -
PGM: Phosphoglycerate mutase | D-Glycerate 2-phosphate <-> 3-Phospho-D-glycerate | cytosol | 5.4.2.12 | WP_008938457.1 or WP_008939399.1 | -
GLBRAN2: 1,4-alpha-glucan branching enzyme (glycogen -> bglycogen) | Glycogen -> Branching glycogen | cytosol | 2.4.1.18 | WP_008938338.1 | -
GLDBRAN2: Glycogen debranching enzyme (bglycogen -> glycogen) | Branching glycogen -> Glycogen | cytosol | 2.4.1.18 | - | -
GLCP: Glycogen phosphorylase | Glycogen + Phosphate -> D-Glucose 1-phosphate | cytosol | - | WP_008938338.1 or WP_040886768.1 | -
GLGC: Glucose-1-phosphate adenylyltransferase | ATP + D-Glucose 1-phosphate + H+ -> ADPglucose + Diphosphate | cytosol | 2.7.7.27 | WP_008938337.1 | -
GLCS1: Glycogen synthase (ADPGlc) | ADPglucose -> ADP + Glycogen + H+ | cytosol | 2.4.1.21 | WP_008938339.1 or WP_008938527.1 | -

Genes: WP_008938328.1, WP_008937953.1, WP_008939288.1, WP_008937802.1, WP_008939851.1, WP_040886721.1, WP_008938338.1, WP_040886768.1, WP_008938339.1, WP_008938527.1, WP_008938337.1, WP_008938678.1, WP_008938187.1, WP_008939455.1, WP_008939456.1, WP_008940462.1, WP_040887054.1, WP_008939289.1, WP_083871044.1, WP_008938457.1, WP_008939399.1, WP_008939734.1, WP_008938098.1, WP_008938730.1, WP_008938680.1, WP_008938712.1